Organism: Brassica oleracea
Source: PlantRegMap
Method: promoter motif matches that lie in conserved elements or pass the FunTFBS conservation filter

Targets with a functional binding site (FunTFBS) (10):
LOC106317041, LOC106320113, LOC106335356, LOC106343311, LOC106293518, LOC106333517, LOC106295576, LOC106294788, LOC106335147, LOC106343283

Targets with a motif in a conserved element (182):
LOC106292278, LOC106293061, LOC106293132, LOC106293609, LOC106294125, LOC106294135, LOC106294742, LOC106294745, LOC106294972, LOC106295291, LOC106295521, LOC106295698, LOC106296295, LOC106296544, LOC106296622, LOC106296965, LOC106297014, LOC106298192, LOC106298767, LOC106299150, LOC106299285, LOC106299407, LOC106299952, LOC106300324, LOC106300876,
LOC106301297, LOC106301832, LOC106302174, LOC106302396, LOC106302639, LOC106302776, LOC106303410, LOC106303932, LOC106304058, LOC106304178, LOC106304317, LOC106304569, LOC106304625, LOC106304855, LOC106305225, LOC106305626, LOC106305728, LOC106306517, LOC106306518, LOC106306831, LOC106307006, LOC106307230, LOC106307558, LOC106307675, LOC106307902,
LOC106307953, LOC106308032, LOC106308052, LOC106308162, LOC106308195, LOC106308201, LOC106308619, LOC106308669, LOC106308677, LOC106309536, LOC106309787, LOC106310161, LOC106311295, LOC106311613, LOC106311643, LOC106311670, LOC106311807, LOC106311850, LOC106311999, LOC106312019, LOC106312249, LOC106312250, LOC106312260, LOC106312346, LOC106312422,
LOC106312706, LOC106312867, LOC106312879, LOC106312957, LOC106313720, LOC106313927, LOC106314147, LOC106314650, LOC106315508, LOC106315760, LOC106316457, LOC106316697, LOC106317013, LOC106317869, LOC106318428, LOC106318561, LOC106318966, LOC106319002, LOC106319387, LOC106319388, LOC106319434, LOC106319530, LOC106319751, LOC106320523, LOC106320817,
LOC106321252, LOC106322700, LOC106322858, LOC106322904, LOC106323119, LOC106324004, LOC106325205, LOC106325349, LOC106325486, LOC106325641, LOC106325926, LOC106326159, LOC106326786, LOC106327379, LOC106327383, LOC106327560, LOC106327730, LOC106328633, LOC106329066, LOC106329673, LOC106329825, LOC106329999, LOC106330137, LOC106330775, LOC106330860,
LOC106331479, LOC106331771, LOC106331846, LOC106331865, LOC106331884, LOC106331962, LOC106332127, LOC106332329, LOC106332440, LOC106332813, LOC106333427, LOC106333570, LOC106333952, LOC106334477, LOC106334632, LOC106335186, LOC106335243, LOC106335276, LOC106335305, LOC106335596, LOC106336081, LOC106336411, LOC106336800, LOC106336923, LOC106337081,
LOC106337464, LOC106337581, LOC106337625, LOC106337636, LOC106337714, LOC106337864, LOC106338400, LOC106338629, LOC106339604, LOC106339838, LOC106340392, LOC106340524, LOC106340662, LOC106340747, LOC106340757, LOC106341024, LOC106341218, LOC106341351, LOC106341354, LOC106342972, LOC106343012, LOC106343387, LOC106343794, LOC106343812, LOC106343945,
LOC106344103, LOC106344112, LOC106344281, TRNAA-CGC, TRNAI-UAU, TRNAQ-CUG, TRNAY-GUA

Regulon: LOC106303886 targets
Product: transcription factor TCP5
